Thiamine diphosphate biosynthesis in Panthera leo

Class: Cofactor biosynthesis. Proteins placed by automatic annotation (unreviewed entries).

Sub-pathway: thiamine diphosphate from thiamine
Step 1 of 1. Genes: TPK1 (A0A8C8WAQ1)
  thiamine + UTP = thiamine diphosphate + UMP + H(+) [RHEA:79423]
